MapMan bin: Photosynthesis > photophosphorylation > cytochrome b6/f complex > assembly > CCS cytochrome f/c6 maturation system (system II) > assembly factor (Ccs5/CcdA)
Species: Olea europaea
Database: MapMan bin assignment (PLAZA 5.0)
Identifier: 1.1.2.9.2.3
Parent bin: Photosynthesis > photophosphorylation > cytochrome b6/f complex > assembly > CCS cytochrome f/c6 maturation system (system II)

Genes assigned to this bin (1):
- Oeu055680.2
